A KEGG organism pathway
Organism: Balearica regulorum gibbericeps (East African grey crowned-crane) (Eukaryotes > Animals > Birds > other Neoaves)
Derived from the reference map by orthology, which does not show that the pathway is active here.
Only part of this genome's gene assignments is listed here.

Interactions and regulation (reference wiring, genes placed by orthology):
104629222 [TLR1] binds 104633066 [TLR2]/104642331 [TLR2].
104633066 [TLR2]/104642331 [TLR2] activates RAC1 and the complex of MYD88 + TOLLIP + TIRAP.
RAC1 activates PIK3CD group (PIK3CD, PIK3CA, PIK3CB, PIK3R2, PIK3R1, PIK3R3, 104643797 [PIK3R1_2_3]).
PIK3CD group indirectly activates AKT2/AKT3/AKT1.
AKT2/AKT3/AKT1 indirectly activates NFKB1.
NFKB1 induces expression of IL1B, IL6, IL12A/IL12B, 104631187 [IL8]/104632443 [IL8], 104631097 [CCL5] and 104629422 [CCL4]/104629528 [CCL4].
LY96 binds TLR4.
TLR4 activates MYD88 and TICAM2.
TICAM2 activates TICAM1.
TICAM1 activates TRAF3 and the complex of TRAF6 + RIPK1.
The complex of TRAF6 + RIPK1 activates MAP3K7.
MAP3K7 activates IKBKB, MAP2K3/MAP2K6 and MAP2K4 by phosphorylation.
IKBKB phosphorylates NFKBIA.
NFKBIA inhibits NFKB1.
MAP2K4 phosphorylates MAPK10/MAPK8/MAPK9.
MAPK10/MAPK8/MAPK9 phosphorylates JUN.
JUN induces expression of IL1B, IL6, IL12A/IL12B, 104631187 [IL8]/104632443 [IL8], 104631097 [CCL5] and 104629422 [CCL4]/104629528 [CCL4].
MAP2K3/MAP2K6 phosphorylates MAPK12 group (MAPK12, MAPK13, MAPK11, MAPK14).
MAPK12 group activates JUN.
TRAF3 activates TBK1.
MYD88 activates IRAK4 and FADD.
FADD activates CASP8/104630662 [CASP8].
IRAK4 activates TRAF6.
TRAF6 activates MAP3K7.
104638437 [TLR6] binds 104633066 [TLR2]/104642331 [TLR2].
The complex of MYD88 + TIRAP activates TRAF6.
TAB1 binds TAB2 and MAP3K7.
The complex of IKBKB + CHUK activates NFKB1.
TLR5 activates MYD88.
RIPK1 inhibits TRAF6.
MAP3K8 inhibits NFKB1.
MAP3K8 phosphorylates MAP2K1/MAP2K2.
MAP2K1/MAP2K2 phosphorylates MAPK1.
MAPK1 activates JUN.
TLR3 activates TICAM1.
TLR7 binds MYD88.
IRAK4 binds TRAF6.
IFNK/104638918 [IFNA] activates IFNAR1/IFNAR2.
IFNAR1/IFNAR2 activates JAK1 and TYK2.
TYK2 activates STAT1.
JAK1 activates STAT1.

Genes:
PIK3CD (104636125): LOW QUALITY PROTEIN: phosphatidylinositol 4,5-bisphosphate 3-kinase catalytic subunit delta isoform [K00922; EC 2.7.1.153]
PIK3CA (104636734): LOW QUALITY PROTEIN: phosphatidylinositol 4,5-bisphosphate 3-kinase catalytic subunit alpha isoform [K00922; EC 2.7.1.153]
PIK3CB (104637393): phosphatidylinositol 4,5-bisphosphate 3-kinase catalytic subunit beta isoform [K00922; EC 2.7.1.153]
CTSK (104632109): LOW QUALITY PROTEIN: cathepsin K-like [K01371; EC 3.4.22.38]
FADD (104632863): LOW QUALITY PROTEIN: FAS-associated death domain protein [K02373]
NFKB1 (104643753): nuclear factor NF-kappa-B p105 subunit [K02580]
PIK3R2 (104634362): LOW QUALITY PROTEIN: phosphatidylinositol 3-kinase regulatory subunit beta-like [K02649]
PIK3R1 (104634486): phosphatidylinositol 3-kinase regulatory subunit alpha isoform X1 [K02649]
PIK3R3 (104641031): phosphatidylinositol 3-kinase regulatory subunit gamma [K02649]
104643797: phosphatidylinositol 3-kinase regulatory subunit alpha-like [K02649]
RIPK1 (104629950): receptor-interacting serine/threonine-protein kinase 1 [K02861; EC 2.7.11.1]
CD40 (104630431): tumor necrosis factor receptor superfamily member 5 [K03160]
TRAF3 (104642394): TNF receptor-associated factor 3 [K03174]
TRAF6 (104641124): TNF receptor-associated factor 6 [K03175; EC 2.3.2.27]
MAP2K1 (104639949): dual specificity mitogen-activated protein kinase kinase 1 [K04368; EC 2.7.12.2]
MAP2K2 (104629471): dual specificity mitogen-activated protein kinase kinase 2 [K04369; EC 2.7.12.2]
MAPK1 (104641266): LOW QUALITY PROTEIN: mitogen-activated protein kinase 1-like [K04371; EC 2.7.11.24]
RAC1 (104630597): ras-related C3 botulinum toxin substrate 1 [K04392]
104630662: caspase-8-like [K04398; EC 3.4.22.61]
CASP8 (104637070): caspase-8 [K04398; EC 3.4.22.61]
TAB1 (104632639): TGF-beta-activated kinase 1 and MAP3K7-binding protein 1 [K04403]
TAB2 (104641813): TGF-beta-activated kinase 1 and MAP3K7-binding protein 2 [K04404]
MAP3K8 (104639876): mitogen-activated protein kinase kinase kinase 8 [K04415; EC 2.7.11.25]
MAP3K7 (104642124): mitogen-activated protein kinase kinase kinase 7 isoform X1 [K04427; EC 2.7.11.25]
MAP2K4 (104638320): dual specificity mitogen-activated protein kinase kinase 4 [K04430; EC 2.7.12.2]
MAP2K3 (104636685): dual specificity mitogen-activated protein kinase kinase 3 [K04432; EC 2.7.12.2]
MAP2K6 (104640593): dual specificity mitogen-activated protein kinase kinase 6 [K04433; EC 2.7.12.2]
MAPK10 (104633724): mitogen-activated protein kinase 10 [K04440; EC 2.7.11.24]
MAPK8 (104641693): mitogen-activated protein kinase 8 isoform X1 [K04440; EC 2.7.11.24]
MAPK9 (104643707): mitogen-activated protein kinase 9 isoform X1 [K04440; EC 2.7.11.24]
MAPK12 (104636179): mitogen-activated protein kinase 12 [K04441; EC 2.7.11.24]
MAPK13 (104637918): mitogen-activated protein kinase 13 [K04441; EC 2.7.11.24]
MAPK11 (104638381): mitogen-activated protein kinase 11 [K04441; EC 2.7.11.24]
MAPK14 (104638505): mitogen-activated protein kinase 14 [K04441; EC 2.7.11.24]
JUN (104636702): transcription factor AP-1 [K04448]
AKT2 (104632555): RAC-beta serine/threonine-protein kinase [K04456; EC 2.7.11.1]
AKT3 (104635541): RAC-gamma serine/threonine-protein kinase [K04456; EC 2.7.11.1]
AKT1 (104640250): RAC-alpha serine/threonine-protein kinase [K04456; EC 2.7.11.1]
CHUK (104642304): inhibitor of nuclear factor kappa-B kinase subunit alpha [K04467; EC 2.7.11.10]
IL1B (104643280): interleukin 1 beta [K04519]
MYD88 (104633883): myeloid differentiation primary response protein MyD88 [K04729]
IRAK4 (104633553): LOW QUALITY PROTEIN: interleukin-1 receptor-associated kinase 4 [K04733; EC 2.7.11.1]
NFKBIA (104638129): NF-kappa-B inhibitor alpha [K04734]
IFNAR1 (104629033): interferon alpha/beta receptor 1 [K05130]
IFNAR2 (104637380): interferon alpha/beta receptor 2 [K05131]
104629222: toll-like receptor 1 [K05398]
LY96 (104638289): lymphocyte antigen 96 [K05400]
TLR3 (104642104): toll-like receptor 3 [K05401]
TOLLIP (104630182): toll-interacting protein [K05402]
TIRAP (104641984): toll/interleukin-1 receptor domain-containing adapter protein [K05403]
TLR7 (104630052): toll-like receptor 7 [K05404]
IL6 (104634214): interleukin-6 [K05405]
IL12A (104635022): interleukin 12A [K05406]
TICAM2 (104638535): LOW QUALITY PROTEIN: TIR domain-containing adapter molecule 2 [K05409]
TBK1 (104629536): serine/threonine-protein kinase TBK1 [K05410; EC 2.7.11.10]
TBK1 (104642808): serine/threonine-protein kinase TBK1-like [K05410; EC 2.7.11.10]
104641139: T-lymphocyte activation antigen CD80-like [K05412]
CD86 (104635319): T-lymphocyte activation antigen CD86-like [K05413]
IFNK (104635742): interferon alpha [K05414]
104638918: interferon alpha [K05414]
IL12B (104641614): interleukin 12B [K05425]
TICAM1 (104633692): TIR domain-containing adapter molecule 1 [K05842]
SPP1 (104642293): secreted phosphoprotein 1 [K06250]
IKBKB (104630091): inhibitor of nuclear factor kappa-B kinase subunit beta [K07209; EC 2.7.11.10]
104631187: interleukin 8 [K10030]
104632443: interleukin 8 [K10030]
104633066: toll-like receptor 2 type-1 [K10159]
104642331: toll-like receptor 2 type-2 [K10159]
TLR4 (104636809): toll-like receptor 4 [K10160]
TLR5 (104634724): toll-like receptor 5 [K10168]
104638437: LOW QUALITY PROTEIN: toll-like receptor 10 [K10169]
JAK1 (104642521): tyrosine-protein kinase JAK1 isoform X1 [K11217; EC 2.7.10.2]
TYK2 (104640643): non-receptor tyrosine-protein kinase TYK2 [K11219; EC 2.7.10.2]
STAT1 (104643105): signal transducer and activator of transcription 1-alpha/beta [K11220]
104631097: C-C motif chemokine 5 [K12499]
104629422: C-C motif chemokine 4 homolog [K12964]
104629528: C-C motif chemokine 4-like [K12964]

Name of this pathway: Toll-like receptor signaling pathway - Balearica regulorum gibbericeps (East African grey crowned-crane)
KEGG pathway breg04620
Class: Organismal Systems > Immune system
